Lysosome - Lelliottia jeotgali
KEGG pathway lef04142
Organism: Lelliottia jeotgali (Prokaryotes > Bacteria > Enterobacteria > Lelliottia)
The steps and any description are KEGG's general ones. This genome's genes are matched to them by orthology.
Class: Cellular Processes > Transport and catabolism

[Genes]
- LJPFL01_0491: Beta-hexosaminidase [K12373; EC 3.2.1.52]
- LJPFL01_3034: L-asparaginase [K01444; EC 3.5.1.26]
